One subsystem of AGORA2 Streptococcus pasteurianus ATCC 43144, a genome-scale metabolic model of Streptococcus pasteurianus ATCC 43144, version 2.01: 10 reactions and 11 genes.

reaction | equation | compartment | EC | gene rule | PMID
ATP phosphoribosyltransferase | ATP + 5-Phospho-alpha-D-ribose 1-diphosphate → Diphosphate + 1-(5-Phosphoribosyl)-ATP | cytosol | 2.4.2.17 | SGPB_RS07060 or (SGPB_RS07065 and unknown gene) | -
phosphoribosyl-ATP pyrophosphatase | H2O + 1-(5-Phosphoribosyl)-ATP → H+ + Diphosphate + 1-(5-Phosphoribosyl)-AMP | cytosol | 3.6.1.31 | SGPB_RS07025 and SGPB_RS07020 | -
phosphoribosyl-AMP cyclohydrolase | H2O + 1-(5-Phosphoribosyl)-AMP → 1-(5-Phosphoribosyl)-5-[(5-phosphoribosylamino)methylideneamino]imidazole-4-carboxamide | cytosol | 3.5.4.19 | SGPB_RS07025 and SGPB_RS07020 | -
1-(5-phosphoribosyl)-5-[(5-phosphoribosylamino)methylideneamino)imidazole-4-carboxamide isomerase | 1-(5-Phosphoribosyl)-5-[(5-phosphoribosylamino)methylideneamino]imidazole-4-carboxamide ⇌ 5-[(5-phospho-1-deoxyribulos-1-ylamino)methylideneamino]-1-(5-phosphoribosyl)imidazole-4-carboxamide | cytosol | 5.3.1.16 | SGPB_RS07035 | -
Imidazole-glycerol-3-phosphate synthase | L-glutamine + 5-[(5-phospho-1-deoxyribulos-1-ylamino)methylideneamino]-1-(5-phosphoribosyl)imidazole-4-carboxamide → 5-Amino-1-(5-Phospho-D-ribosyl)imidazole-4-carboxamide + D-erythro-1-(Imidazol-4-yl)glycerol 3-phosphate + L-glutamate + H+ | cytosol | 2.4.2.- | SGPB_RS07040 and SGPB_RS07030 | -
imidazoleglycerol-phosphate dehydratase | D-erythro-1-(Imidazol-4-yl)glycerol 3-phosphate → H2O + 3-(Imidazol-4-yl)-2-oxopropyl phosphate | cytosol | 4.2.1.19 | SGPB_RS07045 | -
Histidinol-phosphate aminotransferase (EC 2.6.1.9) | 2-Oxoglutarate + L-Histidinol phosphate ⇌ L-glutamate + 3-(Imidazol-4-yl)-2-oxopropyl phosphate | cytosol | 2.6.1.9 | unknown gene and SGPB_RS07070 | -
L-histidinol:NAD+ oxidoreductase | L-Histidinol + NAD+ ⇌ H+ + L-Histidinal + NADH | cytosol | - | SGPB_RS07055 | -
L-histidinal:NAD+ oxidoreductase | H2O + L-Histidinal + NAD+ → 2 H+ + L-histidine + NADH | cytosol | - | SGPB_RS07055 | -
iad[c] amidohydrolase | H2O + Indole-3-acetamide → indole-3-acetate + Ammonium | cytosol | 3.5.1.4 | SGPB_RS03075 | -

Genes: SGPB_RS07060, SGPB_RS07065, SGPB_RS07055, SGPB_RS07070, SGPB_RS07040, SGPB_RS07030, SGPB_RS07045, SGPB_RS03075, SGPB_RS07025, SGPB_RS07020, SGPB_RS07035

Subsystem: Histidine metabolism